Tricarboxylic acid cycle in Methanobacterium paludis

Class: Carbohydrate metabolism. Proteins placed by automatic annotation (unreviewed entries).

Sub-pathway: (S)-malate from fumarate
Step 1 of 1: fumarate hydratase (EC 4.2.1.2). Genes: fumC (MSWAN_2386, F6D6F5)
  (S)-malate = fumarate + H2O [RHEA:12460]

Sub-pathway: succinate from succinyl-CoA (ligase route)
Step 1 of 1: succinate--CoA ligase (ADP-forming) (EC 6.2.1.5); succinate--CoA ligase (GDP-forming) (EC 6.2.1.4). Genes: sucC (MSWAN_0223, F6D1Y0), sucD (MSWAN_1730, F6D3T9)
  succinate + ATP + CoA = succinyl-CoA + ADP + phosphate [RHEA:17661]
  GTP + succinate + CoA = succinyl-CoA + GDP + phosphate [RHEA:22120]
